Organism: Setaria viridis
Source: MapMan bin assignment (PLAZA 5.0)

Genes assigned to this bin (1):
- LOC117835353 (origin of replication complex subunit 5)

MapMan bin: Cell cycle organisation > DNA replication > preinitiation > origin recognition complex > component ORC5
Identifier: 13.2.1.1.5
Parent bin: Cell cycle organisation > DNA replication > preinitiation > origin recognition complex
